MapMan bin: Multi-process regulation > ppGpp (hyperphosphorylated guanylate) signalling > ppGpp synthetase (CRSH)
Species: Physcomitrium patens
Database: MapMan bin assignment (MapMan store resource 542)
Identifier: 27.13.1
Parent bin: Multi-process regulation > ppGpp (hyperphosphorylated guanylate) signalling

Genes assigned to this bin (2):
- pp3c2_6630v3.1
- pp3c1_30630v3.1
